# Coenzyme metabolism > tetrapyrrol biosynthesis > protoporphyrin IX formation > uroporphyrinogen III decarboxylase

Organism: Acer truncatum
Source: MapMan bin assignment (PLAZA 5.0)

Genes assigned to this bin (2):
- Atru.chr12.151
- Atru.chr2.2151

Identifier: 7.12.4.1
Parent bin: Coenzyme metabolism > tetrapyrrol biosynthesis > protoporphyrin IX formation
